Target: Slc17a5
Organism: Mus musculus (translated from human by orthology)
Evidence: text mining, prediction, high-throughput screens or automatic expansion of pathway diagrams; not curated as such by hand
Identifier: Q8BN82
Protein name: Sialin

Text-mined or predicted regulation:
1. Transcription factors without a cited paper, each regulates transcription of Slc17a5: Cebpa, Ctcf, E2f1, E2f4, Egr1, Ets1, Fos, Foxa1, Gata2, Gata3, Hnf4a, Mitf, Spi1, Stat1, Tfap2c [PAZAR, DoRothEA confidence D]; Yy1 [ENCODE-proximal]